Path2Models BMID000000141103: Fructose and mannose metabolism
Organism: Tribolium castaneum
15 reactions and 18 genes.
The model assigns no subsystems; reactions are grouped by the KEGG pathway of their KEGG reaction, so a group may be only a fragment of its pathway. Arrows are two-way because the pipeline did not curate directions.

1. D-glyceraldehyde-3-phosphate aldose-ketose-isomerase (MNXR5115_i), EC 5.3.1.1
   glycerone phosphate <-> D-glyceraldehyde 3-phosphate  (intracellular)
   Genes: Tpi
   KEGG R01015

2. ATP:D-fructose-6-phosphate 1-phosphotransferase (MNXR39694_i), EC 2.7.1.11
   H(+) + D-fructofuranose 1,6-bisphosphate(4-) + ADP <-> ATP + beta-D-fructofuranose 6-phosphate(2-)  (intracellular)
   Genes: Pfk or fbp
   KEGG R00756, R04779

3. D-Fructose-1,6-bisphosphate 1-phosphohydrolase (MNXR39683_i), EC 3.1.3.11
   H2O + D-fructofuranose 1,6-bisphosphate(4-) <-> beta-D-fructofuranose 6-phosphate(2-) + phosphate  (intracellular)
   Genes: fbp or Pfk
   KEGG R00762, R04780

4. ATP:D-fructose 6-phosphotransferase (MNXR35952_i), EC 2.7.1.1, 2.7.1.4
   H(+) + ADP + beta-D-fructofuranose 6-phosphate(2-) <-> beta-D-fructofuranose + ATP  (intracellular)
   Genes: LOC657694 or LOC659227
   KEGG R00760, R00867

5. D-Glucitol:NAD+ 2-oxidoreductase (MNXR55906_i), EC 1.1.1.12, 1.1.1.14, 1.1.1.15, 1.1.1.9
   H(+) + NADH(2-) + beta-D-fructofuranose <-> D-glucitol + NAD(+)  (intracellular)
   Genes: LOC661035 or LOC661091
   KEGG R00875

6. D-Glucitol:NADP+ 1-oxidoreductase (MNXR14891_i), EC 1.1.1.21
   H(+) + NADPH + alpha-D-glucose <-> D-glucitol + NADP(+)  (intracellular)
   Genes: LOC657943 or LOC658019 or LOC658097
   KEGG R01787

7. GDP-L-fucose:NADP+ 4-oxidoreductase (3,5-epimerizing) (MNXR2597_i), EC 1.1.1.271
   H(+) + GDP-4-dehydro-6-deoxy-alpha-D-mannose(2-) + NADPH <-> GDP-beta-L-fucose(2-) + NADP(+)  (intracellular)
   Genes: Gmer
   KEGG R05692

8. beta-D-fructose-2,6-bisphosphate 2-phosphohydrolase (MNXR35756_i), EC 3.1.3.25, 3.1.3.46
   H2O + beta-D-fructofuranose 2,6-bisphosphate(4-) <-> beta-D-fructofuranose 6-phosphate(2-) + phosphate  (intracellular)
   Genes: Pfrx or LOC662201
   KEGG R00763, R02731

9. D-mannose-6-phosphate aldose-ketose-isomerase (MNXR35641_i), EC 5.3.1.8
   beta-D-fructofuranose 6-phosphate(2-) <-> D-mannopyranose 6-phosphate(2-)  (intracellular)
   Genes: Mpi
   KEGG R00772, R01819

10. ATP:D-mannose 6-phosphotransferase (MNXR2949_i), EC 2.7.1.1, 2.7.1.7
   H(+) + D-mannopyranose 6-phosphate(2-) + ADP <-> D-mannopyranose + ATP  (intracellular)
   Genes: LOC657694 or LOC659227
   KEGG R01326

11. Protein-N(pai)-phosphohistidine:sugar N(pai)-phosphotransferase (MNXR15097_i), EC 2.7.1.69
   2 H(+) + D-mannopyranose 6-phosphate(2-) + Protein histidine <-> D-mannopyranose + Protein N(pi)-phospho-L-histidine  (intracellular)
   Genes: LOC657694 or LOC659227
   KEGG R02630

12. D-mannose 6-phosphate 1,6-phosphomutase (MNXR4351_i), EC 5.4.2.8
   alpha-D-mannose 1-phosphate(2-) <-> D-mannopyranose 6-phosphate(2-)  (intracellular)
   Genes: Pmm2
   KEGG R01818

13. GDP-mannose 4,6-hydro-lyase (GDP-4-dehydro-6-deoxy-D-mannose-forming) (MNXR2783_i), EC 4.2.1.47
   H2O + GDP-4-dehydro-6-deoxy-alpha-D-mannose(2-) <-> GDP-alpha-D-mannose  (intracellular)
   Genes: Gmd
   KEGG R00888

14. GTP:alpha-D-mannose-1-phosphate guanylyltransferase (MNXR3412_i), EC 2.7.7.13
   H(+) + GTP + alpha-D-mannose 1-phosphate(2-) <-> diphosphate(3-) + GDP-alpha-D-mannose  (intracellular)
   Genes: Gmppa or Gmppb
   KEGG R00885

15. GDP:D-mannose-1-phosphate guanylyltransferase (MNXR55693_i), EC 2.7.7.22
   H(+) + GDP-alpha-D-mannose + phosphate <-> H(+) + GDP(2-) + alpha-D-mannose 1-phosphate(2-)  (intracellular)
   Genes: Gmppa or Gmppb
   KEGG R00883